EMBL GEMs Niabella ginsenosidivorans BS26: 4 hydroxyphenylacetate catabolism
Organism: Niabella ginsenosidivorans BS26
6 reactions and 3 genes.
The model file names no subsystems; reactions are grouped by the subsystem or pathway that their identifiers have in BiGG, VMH, KEGG or MetaCyc, so a group may be only a fragment of its pathway.

reaction | equation | compartment | EC | gene rule | PMID
DHPDO: 3 4 dihydroxyphenylacetate 2 3 dioxygenase | O2 + 3-4-Dihydroxyphenylacetate -> H+ + 2-Hydroxy-5-carboxymethylmuconate-Semialdehyde | cytosol | 1.13.11.15 | WP_067761995.1 | -
CMCMSAD: 4 carboxy 2 hydroxymuconate 6 semialdehyde dehydrogenase | H2O + NAD+ + 2-Hydroxy-5-carboxymethylmuconate-Semialdehyde -> 2 H+ + NADH + 5-Carboxymethyl-2-hydroxymuconate | cytosol | 1.2.1.60 | - | -
CMHMI: 5 carboxymethyl 2 hydroxymuconate delta isomerase | 5-Carboxymethyl-2-hydroxymuconate -> 5-Carboxy-2-oxohept-3-enedioate | cytosol | 5.3.3.10 | WP_067754553.1 | -
OPTCCL: 5 carboxy 2 oxohept 3 enedioate decarboxylation | H+ + 5-Carboxy-2-oxohept-3-enedioate -> CO2 + 2-Hydroxyhepta-2-4-dienedioate | cytosol | - | WP_067754856.1 | -
2HH24DDH: 2hh24dd hydratase | H2O + 2-Hydroxyhepta-2-4-dienedioate -> 4-Hydroxy-2-ketopimelate | cytosol | - | - | -
4H2KPILY: 4h2kpi Lyase | 4-Hydroxy-2-ketopimelate -> Pyruvate + Succinic semialdehyde | cytosol | 4.1.2.52 | - | -

Genes: WP_067754553.1, WP_067761995.1, WP_067754856.1